A KEGG organism pathway
Organism: Chlorobium phaeovibrioides (Prokaryotes > Bacteria > Chlorobiota > Chlorobium)
Projected from a reference pathway through KEGG orthologs, so not all of it need apply to this organism.

[Reaction sequence 1 (genes listed for only part of it)]
1. L-Aspartate => 4-Phospho-L-aspartate. ATP + L-Aspartate <=> ADP + 4-Phospho-L-aspartate (R00480, EC 2.7.2.4). Catalysed by aspartate kinase: Cvib_1702; bifunctional aspartokinase / homoserine dehydrogenase 1: Cvib_1626.
2. 4-Phospho-L-aspartate => L-Aspartate 4-semialdehyde. L-Aspartate 4-semialdehyde + Orthophosphate + NADP+ <=> 4-Phospho-L-aspartate + NADPH + H+ (R02291, EC 1.2.1.11). Catalysed by aspartate-semialdehyde dehydrogenase: Cvib_0342.
3. L-Aspartate 4-semialdehyde => (2S,4S)-4-Hydroxy-2,3,4,5-tetrahydrodipicolinate. L-Aspartate 4-semialdehyde + Pyruvate <=> (2S,4S)-4-Hydroxy-2,3,4,5-tetrahydrodipicolinate + H2O (R10147, EC 4.3.3.7). Catalysed by 4-hydroxy-tetrahydrodipicolinate synthase: Cvib_1403.
4. (2S,4S)-4-Hydroxy-2,3,4,5-tetrahydrodipicolinate => 2,3,4,5-Tetrahydrodipicolinate. 2,3,4,5-Tetrahydrodipicolinate + NAD+ + H2O <=> (2S,4S)-4-Hydroxy-2,3,4,5-tetrahydrodipicolinate + NADH + H+ (R04198, EC 1.17.1.8). Catalysed by 4-hydroxy-tetrahydrodipicolinate reductase: Cvib_0390. Alternatively: 2,3,4,5-Tetrahydrodipicolinate + NADP+ + H2O <=> (2S,4S)-4-Hydroxy-2,3,4,5-tetrahydrodipicolinate + NADPH + H+ (R04199, EC 1.17.1.8). Catalysed by 4-hydroxy-tetrahydrodipicolinate reductase: Cvib_0390.
5. 2,3,4,5-Tetrahydrodipicolinate => N-Succinyl-2-L-amino-6-oxoheptanedioate. Succinyl-CoA + 2,3,4,5-Tetrahydrodipicolinate + H2O <=> CoA + N-Succinyl-2-L-amino-6-oxoheptanedioate (R04365, EC 2.3.1.117). Catalysed by 2,3,4,5-tetrahydropyridine-2,6-dicarboxylate N-succinyltransferase: Cvib_0017.
6. N-Succinyl-2-L-amino-6-oxoheptanedioate <=> N-Succinyl-LL-2,6-diaminoheptanedioate. N-Succinyl-LL-2,6-diaminoheptanedioate + 2-Oxoglutarate <=> N-Succinyl-2-L-amino-6-oxoheptanedioate + L-Glutamate (R04475, EC 2.6.1.17). Catalysed by acetylornithine/N-succinyldiaminopimelate aminotransferase: Cvib_1374.
7. N-Succinyl-LL-2,6-diaminoheptanedioate => LL-2,6-Diaminoheptanedioate. Reaction R02734. No gene is listed for this step.
8. LL-2,6-Diaminoheptanedioate <=> meso-2,6-Diaminoheptanedioate (R02735, EC 5.1.1.7). Catalysed by diaminopimelate epimerase: Cvib_1620.
9. meso-2,6-Diaminoheptanedioate => L-Lysine. meso-2,6-Diaminoheptanedioate <=> L-Lysine + CO2 (R00451, EC 4.1.1.20). Catalysed by diaminopimelate decarboxylase: Cvib_0705.

[Further reactions]
- meso-2,6-Diaminoheptanedioate => UDP-N-acetylmuramoyl-L-alanyl-gamma-D-glutamyl-meso-2,6-diaminopimelate. ATP + UDP-N-acetylmuramoyl-L-alanyl-D-glutamate + meso-2,6-Diaminoheptanedioate <=> ADP + Orthophosphate + UDP-N-acetylmuramoyl-L-alanyl-gamma-D-glutamyl-meso-2,6-diaminopimelate (R02788, EC 6.3.2.13). Catalysed by UDP-N-acetylmuramoyl-L-alanyl-D-glutamate--2,6-diaminopimelate ligase: Cvib_1758.
- UDP-N-acetylmuramoyl-L-alanyl-gamma-D-glutamyl-meso-2,6-diaminopimelate => UDP-N-acetylmuramoyl-L-alanyl-D-glutamyl-6-carboxy-L-lysyl-D-alanyl-D-alanine. ATP + UDP-N-acetylmuramoyl-L-alanyl-gamma-D-glutamyl-meso-2,6-diaminopimelate + D-Alanyl-D-alanine <=> ADP + Orthophosphate + UDP-N-acetylmuramoyl-L-alanyl-D-glutamyl-6-carboxy-L-lysyl-D-alanyl-D-alanine (R04617, EC 6.3.2.10). Catalysed by UDP-N-acetylmuramoyl-tripeptide--D-alanyl-D-alanine ligase: Cvib_1757.
- L-Homoserine <=> L-Aspartate 4-semialdehyde. L-Homoserine + NAD+ <=> L-Aspartate 4-semialdehyde + NADH + H+ (R01773, EC 1.1.1.3). Catalysed by bifunctional aspartokinase / homoserine dehydrogenase 1: Cvib_1626.
- L-Homoserine <=> L-Aspartate 4-semialdehyde. L-Homoserine + NADP+ <=> L-Aspartate 4-semialdehyde + NADPH + H+ (R01775, EC 1.1.1.3). Catalysed by bifunctional aspartokinase / homoserine dehydrogenase 1: Cvib_1626.

This pathway is Lysine biosynthesis - Chlorobium phaeovibrioides.
KEGG pathway pvi00300
Class: Metabolism > Amino acid metabolism
